Organism: Carpinus fangiana
Source: MapMan bin assignment (PLAZA 5.0)

Genes assigned to this bin (2):
- Cfa004301
- Cfa024194

MapMan bin: Cellular respiration > tricarboxylic acid cycle > succinate dehydrogenase complex > components > flavoprotein component SDH1
Identifier: 2.3.6.1.1
Parent bin: Cellular respiration > tricarboxylic acid cycle > succinate dehydrogenase complex > components
